RNA processing > organelle machinery > RNA modification > A-to-I RNA editing > chloroplast-tRNA adenosine deaminase
Setaria italica, MapMan bin assignment (PLAZA 5.0)

Identifier: 16.11.3.4.1
Parent bin: RNA processing > organelle machinery > RNA modification > A-to-I RNA editing

Genes assigned to this bin (1):
- Seita.4G147000
